Chorismate biosynthesis in Nocardioides cavernae

Class: Metabolic intermediate biosynthesis. Proteins placed by automatic annotation (unreviewed entries).

Sub-pathway: chorismate from D-erythrose 4-phosphate and phosphoenolpyruvate
Step 1 of 7: 3-deoxy-7-phosphoheptulonate synthase (EC 2.5.1.54). Genes: F4692_003664 (A0A7Y9KR95)
  D-erythrose 4-phosphate + phosphoenolpyruvate + H2O = 7-phospho-2-dehydro-3-deoxy-D-arabino-heptonate + phosphate [RHEA:14717]
Step 2 of 7: 3-dehydroquinate synthase (EC 4.2.3.4). Genes: aroB (F4692_003531, A0A7Y9KV02)
  7-phospho-2-dehydro-3-deoxy-D-arabino-heptonate = 3-dehydroquinate + phosphate [RHEA:21968]
Step 3 of 7: 3-dehydroquinate dehydratase (EC 4.2.1.10). Genes: aroQ (F4692_003530, A0A7Y9KU89)
  3-dehydroquinate = 3-dehydroshikimate + H2O [RHEA:21096]
Step 5 of 7: shikimate kinase (EC 2.7.1.71). Genes: aroK (F4692_003532, A0A7Y9KT94)
  shikimate + ATP = 3-phosphoshikimate + ADP + H(+) [RHEA:13121]
Step 6 of 7: 3-phosphoshikimate 1-carboxyvinyltransferase (EC 2.5.1.19). Genes: aroA (F4692_002806, A0A7Y9H4A2)
  3-phosphoshikimate + phosphoenolpyruvate = 5-O-(1-carboxyvinyl)-3-phosphoshikimate + phosphate [RHEA:21256]
Step 7 of 7: chorismate synthase (EC 4.2.3.5). Genes: aroC (F4692_003533, A0A7Y9H5N9)
  5-O-(1-carboxyvinyl)-3-phosphoshikimate = chorismate + phosphate [RHEA:21020]
